AGORA2 Paenibacillus alvei DSM 29: Lipopolysaccharide biosynthesis
Organism: Paenibacillus alvei DSM 29
3 reactions and 5 genes.
Reactions are grouped by the subsystem they have in other AGORA2 strains.

1. heptosyltransferase IV (LPS core synthesis) (HEPT4), EC 2.4.1.56
   ADP-L-glycero-D-manno-heptose + glucosyl-glucosyl-galactosyl-glucosyl-inner core oligosaccharide lipid A -> ADP + core oligosaccharide lipid A + proton  (cytoplasm)
   Genes: g.25496.CDS.4942 or g.25496.CDS.4820

2. 3-deoxy-manno-octulosonate cytidylyltransferase (KDOCT2), EC 2.7.7.38
   CTP + 3-Deoxy-D-manno-2-octulosonate -> CMP-3-deoxy-D-manno-octulosonate + Diphosphate  (cytoplasm)
   Genes: g.25496.CDS.5152

3. dTDP-4-dehydrorhamnose reductase, reversible (TDPDRRr), EC 1.1.1.133
   dTDP-4-dehydro-6-deoxy-L-mannose(2-) + proton + Nicotinamide adenine dinucleotide phosphate - reduced <-> dTDP-L-rhamnose + Nicotinamide adenine dinucleotide phosphate  (cytoplasm)
   Genes: g.25496.CDS.106 or g.25496.CDS.1284 or g.25496.CDS.1284 or g.25496.CDS.106